Triacylglycerol biosynthesis in Hahella chejuensis KCTC 2396

Class: Glycerolipid metabolism. Proteins placed by automatic annotation (unreviewed entries).

Member: diacylglycerol O-acyltransferase (EC 2.3.1.20). Genes: HCH_05944 (Q2S9S9), HCH_05018 (Q2SCC1), HCH_01214 (Q2SMN7), HCH_01086 (Q2SN08)
  an acyl-CoA + a 1,2-diacyl-sn-glycerol = a triacyl-sn-glycerol + CoA [RHEA:10868]
